Pathway: Th1 and Th2 cell differentiation - Crocuta crocuta (spotted hyena)
KEGG pathway ccru04658
Organism: Crocuta crocuta (spotted hyena) (Eukaryotes > Animals > Mammals > Carnivora)
Genes are placed on KEGG's reference pathway by orthology. The organism may not use every step.
Only part of this genome's gene assignments is listed here.
Class: Organismal Systems > Immune system

Interactions and regulation (reference wiring, genes placed by orthology):
DLL1/DLL4/DLL3 activates NOTCH3.
NOTCH3 activates RBPJL/RBPJ and the complex of NFKB1 + RELA.
The complex of NFKB1 + RELA induces expression of IFNG.
RBPJL/RBPJ induces expression of TBX21.
IFNG activates IFNGR1/IFNGR2.
IFNGR1/IFNGR2 activates STAT1.
IFNGR1/IFNGR2 binds JAK1/JAK2.
STAT1 induces expression of TBX21, IFNG and IL12RB1/IL12RB2.
TBX21 induces expression of IFNG and IL12RB1/IL12RB2.
TBX21 represses expression of IL4.
TBX21 binds RUNX3.
IL12A/IL12B activates IL12RB1/IL12RB2.
IL12RB1/IL12RB2 activates STAT4.
IL12RB1/IL12RB2 binds JAK2 and TYK2.
STAT4 induces expression of TBX21, IFNG and IL12RB1/IL12RB2.
Calcium cation activates PPP3CA group (PPP3CA, PPP3CC, PPP3CB, PPP3R2, PPP3R1).
PPP3CA group activates NFATC2/NFATC1/NFATC3 by dephosphorylation.
NFATC2/NFATC1/NFATC3 induces expression of TBX21, IFNG, IL12RB1/IL12RB2, IL2RA, IL4R, IL4, IL2, IL5 and IL13.
MAPK1/MAPK3 activates FOS by phosphorylation.
FOS induces expression of TBX21, IFNG, IL12RB1/IL12RB2, IL2RA, IL4R, IL4, IL2, IL5 and IL13.
NFKB1/RELA dissociates from NFKBIB/NFKBIA.
NFKB1/RELA induces expression of TBX21, IFNG, IL12RB1/IL12RB2, IL2RA, IL4R, IL4, IL2, IL5 and IL13.
IL2 activates IL2RA/IL2RB.
IL2RA/IL2RB activates STAT5A/144243970 [STAT5B].
IL2RA/IL2RB binds JAK1/JAK3.
STAT5A/144243970 [STAT5B] induces expression of IL2RA, IL4R, IL4 and IL2.
LAT activates PLCG1.
PLCG1 activates D-myo-Inositol 1,4,5-trisphosphate and Diacylglycerol.
Diacylglycerol activates PRKCQ.
PRKCQ indirectly activates CHUK/IKBKB/IKBKG.
CHUK/IKBKB/IKBKG phosphorylates NFKBIB/NFKBIA.
MAPK13 group (MAPK13, MAPK14, MAPK11, MAPK12) activates JUN by phosphorylation.
JUN induces expression of TBX21, IFNG, IL12RB1/IL12RB2, IL2RA, IL4R, IL4, IL2, IL5 and IL13.
MAPK9/MAPK8/MAPK10 activates JUN by phosphorylation.
IL4 activates IL4R.
IL4R activates STAT6.
IL4R binds JAK1/JAK3.
STAT6 induces expression of IL2RA, IL4R, IL4 and IL2.
JAG1/JAG2 activates NOTCH1/NOTCH2.
NOTCH1/NOTCH2 activates RBPJL/RBPJ.
RBPJL/RBPJ induces expression of IL4.

Genes:
PLCG1 (144243748): phosphatidylinositol phospholipase C, gamma-1 [K01116; EC 3.1.4.11]
NFKB1 (144224662): nuclear factor NF-kappa-B p105 subunit [K02580]
NFKBIB (144239752): NF-kappa-B inhibitor beta [K02581]
NOTCH1 (144222600): Notch 1 [K02599]
PPP3CA (144224658): serine/threonine-protein phosphatase 2B catalytic subunit [K04348; EC 3.1.3.16]
PPP3CC (144233618): serine/threonine-protein phosphatase 2B catalytic subunit [K04348; EC 3.1.3.16]
PPP3CB (144243594): serine/threonine-protein phosphatase 2B catalytic subunit [K04348; EC 3.1.3.16]
MAPK1 (144216498): mitogen-activated protein kinase 1/3 [K04371; EC 2.7.11.24]
MAPK3 (144228564): mitogen-activated protein kinase 1/3 [K04371; EC 2.7.11.24]
FOS (144220477): proto-oncogene protein c-fos [K04379]
MAPK9 (144216810): mitogen-activated protein kinase 8/9/10 (c-Jun N-terminal kinase) [K04440; EC 2.7.11.24]
MAPK8 (144217028): mitogen-activated protein kinase 8/9/10 (c-Jun N-terminal kinase) [K04440; EC 2.7.11.24]
MAPK10 (144232328): mitogen-activated protein kinase 8/9/10 (c-Jun N-terminal kinase) [K04440; EC 2.7.11.24]
MAPK13 (144224078): p38 MAP kinase [K04441; EC 2.7.11.24]
MAPK14 (144224079): p38 MAP kinase [K04441; EC 2.7.11.24]
MAPK11 (144226432): p38 MAP kinase [K04441; EC 2.7.11.24]
MAPK12 (144226613): p38 MAP kinase [K04441; EC 2.7.11.24]
NFATC1 (144222193): nuclear factor of activated T-cells, cytoplasmic 1 [K04446]
JAK2 (144227715): Janus kinase 2 [K04447; EC 2.7.10.2]
JUN (144234782): transcription factor AP-1 [K04448]
CHUK (144243624): inhibitor of nuclear factor kappa-B kinase subunit alpha [K04467; EC 2.7.11.10]
IFNG (144240817): interferon gamma [K04687]
NFKBIA (144235642): NF-kappa-B inhibitor alpha [K04734]
RELA (144227977): transcription factor p65 [K04735]
IL12RB1 (144242383): interleukin 12 receptor beta-1 [K05063]
IL12RB2 (144241709): interleukin 12 receptor beta-2 [K05064]
IL2RA (144226928): interleukin 2 receptor alpha [K05068]
IL2RB (144229950): interleukin 2 receptor beta [K05069]
IL4R (144228587): interleukin 4 receptor [K05071]
IFNGR1 (144241410): interferon gamma receptor 1 [K05132]
IFNGR2 (144232651): interferon gamma receptor 2 [K05133]
IL12A (144223068): interleukin 12A [K05406]
IL12B (144245370): interleukin 12B [K05425]
IL5 (144235321): interleukin 5 [K05428]
IL2 (144237225): interleukin 2 [K05429]
IL4 (144235367): interleukin 4 [K05430]
IL13 (144235404): interleukin 13 [K05435]
DLL1 (144226086): delta [K06051]
DLL4 (144231960): delta [K06051]
DLL3 (144239555): delta [K06051]
JAG1 (144223050): jagged-1 [K06052]
RBPJL (144232420): recombining binding protein suppressor of hairless [K06053]
RBPJ (144241921): recombining binding protein suppressor of hairless [K06053]
PPP3R2 (144221751): serine/threonine-protein phosphatase 2B regulatory subunit [K06268]
PPP3R1 (144233458): serine/threonine-protein phosphatase 2B regulatory subunit [K06268]
CD3D (144242374): T-cell surface glycoprotein CD3 delta chain [K06450]
CD3G (144242367): T-cell surface glycoprotein CD3 gamma chain [K06452]
CD247 (144229709): CD3Z antigen, zeta polypeptide [K06453]
CD4 (144227479): T-cell surface glycoprotein CD4 [K06454]
IKBKB (144239110): inhibitor of nuclear factor kappa-B kinase subunit beta [K07209; EC 2.7.11.10]
IKBKG (144229648): inhibitor of nuclear factor kappa-B kinase subunit gamma [K07210]
LAT (144228583): linker for activation of T cells family member 1 [K07362]
RUNX3 (144241088): runt-related transcription factor 3 [K09279]
TBX21 (144243988): T-box protein 21 [K10166]
JAK1 (144233298): Janus kinase 1 [K11217; EC 2.7.10.2]
JAK3 (144242276): Janus kinase 3 [K11218; EC 2.7.10.2]
TYK2 (144234597): non-receptor tyrosine-protein kinase TYK2 [K11219; EC 2.7.10.2]
STAT1 (144244861): signal transducer and activator of transcription 1 [K11220]
STAT4 (144244865): signal transducer and activator of transcription 4 [K11222]
STAT5A (144243969): signal transducer and activator of transcription 5A [K11223]
144243970: signal transducer and activator of transcription 5B [K11224]
STAT6 (144226200): signal transducer and activator of transcription 6 [K11225]
NFATC2 (144243250): nuclear factor of activated T-cells, cytoplasmic 2 [K17332]
NFATC3 (144224569): nuclear factor of activated T-cells, cytoplasmic 3 [K17333]
PRKCQ (144227010): novel protein kinase C theta type [K18052; EC 2.7.11.13]
NOTCH2 (144234312): Notch 2 [K20994]
NOTCH3 (144237912): Notch 3 [K20995]
JAG2 (144225517): jagged-2 [K21635]
